FAD biosynthesis in Melghiribacillus thermohalophilus

Class: Cofactor biosynthesis. Proteins placed by automatic annotation (unreviewed entries).

Sub-pathway: FAD from FMN
Step 1 of 1: FAD synthase (EC 2.7.7.2); riboflavin kinase (EC 2.7.1.26). Genes: EDD68_10177 (A0A4R3NBB5)
  FMN + ATP + H(+) = FAD + diphosphate [RHEA:17237]
  riboflavin + ATP = FMN + ADP + H(+) [RHEA:14357]
